A KEGG organism pathway
Organism: Aspergillus fischeri (Eukaryotes > Fungi > Ascomycetes > Eurotiomycetes)
The steps and any description are KEGG's general ones. This genome's genes are matched to them by orthology.

[Genes]
* NFIA_015620: reverse transcriptase, RNaseH, putative [K03469; EC 3.1.26.4]
* NFIA_017540: RNase H domain protein [K03469; EC 3.1.26.4]
* NFIA_069390: RNase H domain protein [K03469; EC 3.1.26.4]
* NFIA_083100: replication factor
* NFIA_019830: proliferating cell nuclear antigen [K04802]
* NFIA_104050: DNA replication helicase Dna2, putative [K10742; EC 5.6.2.3, 3.1.-.-]
* NFIA_071190: Flap endonuclease, putative [K04799; EC 3.1.-.-]
* NFIA_084560: DNA ligase Cdc9, putative [K10747; EC 6.5.1.1, 6.5.1.6, 6.5.1.7]
* NFIA_086070: DNA polymerase alpha catalytic subunit, putative [K02320; EC 2.7.7.7]
* NFIA_074080: DNA polymerase alpha/primase associated subunit [K02321]
* NFIA_068130: DNA primase subunit Pri1, putative [K02684; EC 2.7.7.102]
* NFIA_021240: DNA primase large subunit [K02685]
* NFIA_091900: DNA polymerase delta large chain [K02327; EC 2.7.7.7]
* NFIA_108220: DNA polymerase delta subunit 2, putative [K02328]
* NFIA_092010: uncharacterized protein [K03504]
* NFIA_056340: DNA polymerase delta subunit 4, putative [K03505]
* NFIA_067730: DNA polymerase epsilon, catalytic subunit A/POL2, putative [K02324; EC 2.7.7.7]
* NFIA_082970: DNA polymerase epsilon subunit B, putative [K02325; EC 2.7.7.7]
* NFIA_063270: DNA replication licensing factor Mcm2, putative [K02540; EC 5.6.2.3]
* NFIA_020770: DNA replication licensing factor MCM3 [K02541; EC 5.6.2.3]
* NFIA_084590: DNA replication licensing factor MCM4 [K02212; EC 5.6.2.3]
* NFIA_039560: DNA replication licensing factor Mcm5, putative [K02209; EC 5.6.2.3]
* NFIA_076340: DNA replication licensing factor Mcm6, putative [K02542; EC 5.6.2.3]
* NFIA_085550: DNA replication licensing factor Mcm7, putative [K02210; EC 5.6.2.3]
* NFIA_056830: possible replication factor-a protein [K10739]
* NFIA_087400: chromosome transmission fidelity factor [K10754]

The pathway described above: DNA replication - Aspergillus fischeri
KEGG pathway nfi03030
Class: Genetic Information Processing > Replication and repair
